Glycolysis / Gluconeogenesis in Limosilactobacillus gorillae
Subsystem of Lactobacillus gorillae strain KZ01(T)=JCM19575(T)=DSM28356(T) (Tjmoutinho/Lactobacillus), a genome-scale metabolic model of Limosilactobacillus gorillae. It holds 20 reactions and 28 genes.
The model file names no subsystems; reactions are grouped by the subsystem or pathway that their identifiers have in BiGG, VMH, KEGG or MetaCyc, so a group may be only a fragment of its pathway.

reaction | equation | compartment | EC | gene rule | PMID
rxn00519_c: ITP:oxaloacetate carboxy-lyase (adding ITP; phosphoenolpyruvate-forming) | Oxaloacetate + ITP ⇌ CO2 + Phosphoenolpyruvate + IDP | cytosol | 4.1.1.32 | 1450649_._3_._peg_._1133 | -
rxn00148_c: ATP:pyruvate 2-O-phosphotransferase | ATP + Pyruvate ⇌ ADP + Phosphoenolpyruvate + H+ | cytosol | 2.7.1.40 | 1450649_._3_._peg_._857 | -
rxn00459_c: 2-phospho-D-glycerate hydro-lyase (phosphoenolpyruvate-forming) | 2-Phospho-D-glycerate ⇌ H2O + Phosphoenolpyruvate | cytosol | 4.2.1.11 | 1450649_._3_._peg_._725 | -
rxn03482_c: Salicin 6-phosphate glucohydrolase | H2O + Salicin-6P → beta-D-Glucose 6-phosphate + Saligenin | cytosol | 3.2.1.86 | 1450649_._3_._peg_._682 or 1450649_._3_._peg_._682 | -
rxn02380_c: beta-D-Glucose 6-phosphate ketol-isomerase | beta-D-Glucose 6-phosphate ⇌ D-fructose-6-phosphate | cytosol | 5.3.1.9 | 1450649_._3_._peg_._292 or 1450649_._3_._peg_._484 | -
rxn01169_c: ATP:beta-D-glucose 6-phosphotransferase | ATP + beta-D-Glucose ⇌ ADP + H+ + beta-D-Glucose 6-phosphate | cytosol | 2.7.1.1, 2.7.1.2 | 1450649_._3_._peg_._697 | -
rxn01977_c: alpha-D-Glucose 6-phosphate ketol-isomerase | D-glucose-6-phosphate ⇌ beta-D-Glucose 6-phosphate | cytosol | 5.1.3.15, 5.3.1.9 | 1450649_._3_._peg_._292 or 1450649_._3_._peg_._484 | -
rxn00781_c: D-Glyceraldehyde-3-phosphate:NAD+ oxidoreductase(phosphorylating) | NAD + Phosphate + Glyceraldehyde3-phosphate ⇌ NADH + H+ + 1,3-Bisphospho-D-glycerate | cytosol | 1.2.1.12, 1.2.1.59 | 1450649_._3_._peg_._728 | -
rxn01100_c: ATP:3-phospho-D-glycerate 1-phosphotransferase | ATP + 3-Phosphoglycerate ⇌ ADP + 1,3-Bisphospho-D-glycerate | cytosol | 2.7.2.3 | 1450649_._3_._peg_._727 | -
rxn00305_c: GTP:oxaloacetate carboxy-lyase (adding GTP;phosphoenolpyruvate-forming) | Oxaloacetate + GTP → CO2 + GDP + Phosphoenolpyruvate | cytosol | 4.1.1.32 | 1450649_._3_._peg_._1133 | -
rxn00499_c: (S)-Lactate:NAD+ oxidoreductase | NAD + L-Lactate ⇌ NADH + Pyruvate + H+ | cytosol | 1.1.1.27 | (1450649_._3_._peg_._476 or 1450649_._3_._peg_._752 or 1450649_._3_._peg_._781) or (1450649_._3_._peg_._476 or 1450649_._3_._peg_._752 or 1450649_._3_._peg_._781) | -
rxn00011_c: pyruvate:thiamin diphosphate acetaldehydetransferase (decarboxylating) | Pyruvate + TPP + H+ → CO2 + 2-Hydroxyethyl-ThPP | cytosol | 1.2.4.1, 2.2.1.6, 4.1.1.1 | 1450649_._3_._peg_._1097 or (1450649_._3_._peg_._1514 and 1450649_._3_._peg_._1515) | -
rxn02342_c: 2-(alpha-Hydroxyethyl)thiamine diphosphate:lipoamide | Lipoamide + 2-Hydroxyethyl-ThPP ⇌ TPP + S-Acetyldihydrolipoamide | cytosol | 1.2.4.1 | 1450649_._3_._peg_._1514 and 1450649_._3_._peg_._1515 | -
rxn01871_c: acetyl-CoA:enzyme N6-(dihydrolipoyl)lysine S-acetyltransferase | Acetyl-CoA + Dihydrolipoamide ⇌ CoA + S-Acetyldihydrolipoamide | cytosol | 2.3.1.12 | 1450649_._3_._peg_._1516 | -
rxn00747_c: D-glyceraldehyde-3-phosphate aldose-ketose-isomerase | Glyceraldehyde3-phosphate ⇌ Glycerone-phosphate | cytosol | 5.3.1.1 | 1450649_._3_._peg_._488 or 1450649_._3_._peg_._726 | -
rxn03481_c: Arbutin 6-phosphate glucohydrolase | H2O + Arbutin-6P → Quinol + beta-D-Glucose 6-phosphate | cytosol | 3.2.1.86 | 1450649_._3_._peg_._682 or 1450649_._3_._peg_._682 | -
rxn01106_c: 2-Phospho-D-glycerate 2,3-phosphomutase | 2-Phospho-D-glycerate ⇌ 3-Phosphoglycerate | cytosol | 5.4.2.1, 5.4.2.11, 5.4.2.12 | 1450649_._3_._peg_._507 or 1450649_._3_._peg_._51 | -
rxn00543_c: Ethanol:NAD+ oxidoreductase | NAD + Ethanol ⇌ NADH + H+ + Acetaldehyde | cytosol | 1.1.1.1, 1.1.1.71 | (1450649_._3_._peg_._1450 or 1450649_._3_._peg_._237 or 1450649_._3_._peg_._276 or 1450649_._3_._peg_._357 or 1450649_._3_._peg_._389) or (1450649_._3_._peg_._1450 or 1450649_._3_._peg_._237 or 1450649_._3_._peg_._276 or 1450649_._3_._peg_._357 or 1450649_._3_._peg_._389) | -
rxn00704_c: alpha-D-Glucose 1-phosphate 1,6-phosphomutase | Glucose-1-phosphate ⇌ D-glucose-6-phosphate | cytosol | 5.4.2.2, 5.4.2.5 | 1450649_._3_._peg_._751 or 1450649_._3_._peg_._760 | -
rxn01171_c: D-glucose 1-epimerase | D-Glucose ⇌ beta-D-Glucose | cytosol | 5.1.3.3 | 1450649_._3_._peg_._1581 | -

Genes: 1450649_._3_._peg_._1514, 1450649_._3_._peg_._1515, 1450649_._3_._peg_._1133, 1450649_._3_._peg_._857, 1450649_._3_._peg_._682, 1450649_._3_._peg_._728, 1450649_._3_._peg_._292, 1450649_._3_._peg_._484, 1450649_._3_._peg_._476, 1450649_._3_._peg_._752, 1450649_._3_._peg_._781, 1450649_._3_._peg_._488, 1450649_._3_._peg_._726, 1450649_._3_._peg_._1516, 1450649_._3_._peg_._697, 1450649_._3_._peg_._727, 1450649_._3_._peg_._507, 1450649_._3_._peg_._51, 1450649_._3_._peg_._1450, 1450649_._3_._peg_._237, 1450649_._3_._peg_._276, 1450649_._3_._peg_._357, 1450649_._3_._peg_._389, 1450649_._3_._peg_._1097, 1450649_._3_._peg_._725, 1450649_._3_._peg_._751, 1450649_._3_._peg_._760, 1450649_._3_._peg_._1581